Organism: Coffea canephora. Proteins placed by automatic annotation (unreviewed entries).

Member: succinate-semialdehyde dehydrogenase (NAD(+)) (EC 1.2.1.24); succinate-semialdehyde dehydrogenase [NAD(P)(+)] (EC 1.2.1.16). Genes: GSCOC_T00038544001 (A0A068UYD3)
  succinate semialdehyde + NAD(+) + H2O = succinate + NADH + 2 H(+) [RHEA:13217]

Pathway: 4-aminobutanoate degradation (amino-acid degradation) in Coffea canephora.
